Target: Col22a1
Organism: Rattus norvegicus (translated from human by orthology)
Evidence: text mining, prediction, high-throughput screens or automatic expansion of pathway diagrams; not curated as such by hand
Identifier: F1M897

Text-mined or predicted regulation:
1. Transcription factors without a cited paper, each regulates transcription of Col22a1: A0A8I5ZMQ8, Mitf, Tfap2c, Tp53 [PAZAR, ReMap, DoRothEA confidence B]; A6HB98, A6HC66, Arnt, Ascl1, Bmal1, Clock, Foxk2, Hsf1, Mafb, Ncoa3, Nfkb1, Nfkb2, Nme2, Pax8, Pdx1, Smad1, Snai2, Sox11, Zc3h8, Znf143, Znf750 [ReMap, DoRothEA confidence D]; A6IHU9 [HOCOMOCO, PAZAR, DoRothEA confidence C]; Egr1, Esr1, Fos, Foxa1, Foxp1, Gata3, Hnf4a [PAZAR, DoRothEA confidence D]; Relb [JASPAR, ReMap, DoRothEA confidence C]